Pathway: Carbon fixation pathways in prokaryotes - Costertonia aggregata
KEGG pathway cagg00720
Organism: Costertonia aggregata (Prokaryotes > Bacteria > Bacteroidota > Costertonia)
Projected from a reference pathway through KEGG orthologs, so not all of it need apply to this organism.
Class: Metabolism > Energy metabolism

[Reductive citrate cycle (Arnon-Buchanan cycle) (module M00173, partly present)]
1) Acetyl-CoA => Pyruvate. Reaction R01196 or R10866. No gene is listed for this step.
2) Pyruvate => Phosphoenolpyruvate. Reaction R00199 or R00206. No gene is listed for this step.
3) Phosphoenolpyruvate => Oxaloacetate. Orthophosphate + Oxaloacetate <=> H2O + Phosphoenolpyruvate + CO2 (R00345, EC 4.1.1.31). Catalysed by phosphoenolpyruvate carboxylase: HYG79_02540.
4) Oxaloacetate => (S)-Malate. (S)-Malate + NAD+ <=> Oxaloacetate + NADH + H+ (R00342, EC 1.1.1.37). Catalysed by malate dehydrogenase: HYG79_12745.
5) (S)-Malate <=> Fumarate. (S)-Malate <=> Fumarate + H2O (R01082, EC 4.2.1.2). Catalysed by fumarate hydratase, class II: fumC (HYG79_17840).
6) Fumarate <=> Succinate. Quinone + Succinate <=> Hydroquinone + Fumarate (R02164, EC 1.3.5.1). Catalysed by succinate dehydrogenase flavoprotein subunit: HYG79_08220; succinate dehydrogenase iron-sulfur subunit: HYG79_08210; succinate dehydrogenase cytochrome b subunit: HYG79_08225.
7) Succinate => Succinyl-CoA. ATP + Succinate + CoA <=> ADP + Orthophosphate + Succinyl-CoA (R00405, EC 6.2.1.5). Catalysed by succinyl-CoA synthetase alpha subunit: sucD (HYG79_17420); succinyl-CoA synthetase beta subunit: sucC (HYG79_13435).
8) Succinyl-CoA => 2-Oxoglutarate. Reaction R01197. No gene is listed for this step.
9) 2-Oxoglutarate => Isocitrate. Isocitrate + NADP+ <=> 2-Oxoglutarate + CO2 + NADPH + H+ (R00267, EC 1.1.1.42). Catalysed by isocitrate dehydrogenase: HYG79_00445, HYG79_14315.
10) Isocitrate => cis-Aconitate. Isocitrate <=> cis-Aconitate + H2O (R01900, EC 4.2.1.3). Catalysed by aconitate hydratase: HYG79_02010.
11) cis-Aconitate => Citrate. Citrate <=> cis-Aconitate + H2O (R01325, EC 4.2.1.3). Catalysed by aconitate hydratase: HYG79_02010.
12) Citrate => (3S)-Citryl-CoA. Reaction R01322. No gene is listed for this step.
13) (3S)-Citryl-CoA => Oxaloacetate + Acetyl-CoA. Reaction R00354. No gene is listed for this step.

[Further reactions]
* Acetyl-CoA => Malonyl-CoA. ATP + Acetyl-CoA + HCO3- <=> ADP + Orthophosphate + Malonyl-CoA (R00742, EC 6.4.1.2). Catalysed by acetyl-CoA carboxylase, biotin carboxylase subunit: HYG79_06435, accC (HYG79_08755); acetyl-CoA carboxylase carboxyl transferase subunit alpha: HYG79_01905; acetyl-CoA carboxylase carboxyl transferase subunit beta: HYG79_03020; acetyl-CoA carboxylase biotin carboxyl carrier protein: accB (HYG79_08750).
* (S)-Methylmalonyl-CoA => (R)-Methylmalonyl-CoA. (R)-Methylmalonyl-CoA <=> (S)-Methylmalonyl-CoA (R02765, EC 5.1.99.1). Catalysed by methylmalonyl-CoA/ethylmalonyl-CoA epimerase: mce (HYG79_08580).
* (R)-Methylmalonyl-CoA <=> Succinyl-CoA (R00833, EC 5.4.99.2). Catalysed by methylmalonyl-CoA mutase: scpA (HYG79_06420), HYG79_06425.
* Acetoacetyl-CoA => Acetyl-CoA. 2 Acetyl-CoA <=> CoA + Acetoacetyl-CoA (R00238, EC 2.3.1.9). Catalysed by acetyl-CoA C-acetyltransferase: HYG79_15240.
* Formate + Tetrahydrofolate => 10-Formyltetrahydrofolate. Tetrahydrofolate + Formate + ATP <=> ADP + Orthophosphate + 10-Formyltetrahydrofolate (R00943, EC 6.3.4.3). Catalysed by formate--tetrahydrofolate ligase: HYG79_17080.
* 10-Formyltetrahydrofolate => 5,10-Methenyltetrahydrofolate. 5,10-Methenyltetrahydrofolate + H2O <=> 10-Formyltetrahydrofolate + H+ (R01655, EC 3.5.4.9). Catalysed by methylenetetrahydrofolate dehydrogenase (NADP+) / methenyltetrahydrofolate cyclohydrolase: HYG79_12475.
* 5,10-Methenyltetrahydrofolate => 5,10-Methylenetetrahydrofolate. 5,10-Methylenetetrahydrofolate + NADP+ <=> 5,10-Methenyltetrahydrofolate + NADPH (R01220, EC 1.5.1.5). Catalysed by methylenetetrahydrofolate dehydrogenase (NADP+) / methenyltetrahydrofolate cyclohydrolase: HYG79_12475.
* 5,10-Methylenetetrahydrofolate => 5-Methyltetrahydrofolate. 5-Methyltetrahydrofolate + NAD+ <=> 5,10-Methylenetetrahydrofolate + NADH + H+ (R07168, EC 1.5.1.54). Catalysed by methylenetetrahydrofolate reductase (NADH): metF (HYG79_03470).
* Acetate => Acetyl-CoA. ATP + Acetate + CoA <=> AMP + Diphosphate + Acetyl-CoA (R00235, EC 6.2.1.1). Catalysed by acetyl-CoA synthetase: acs (HYG79_01500).
